AGORA2 Brachyspira aalborgi PC2022III: Alanine and aspartate metabolism
Organism: Brachyspira aalborgi PC2022III
6 reactions and 6 genes.

1. Alanine dehydrogenase (EC 1.4.1.1) (ALAD_R)
   L-alanine + H2O + NAD+ <-> H+ + NADH + Ammonium + Pyruvate  (cytosol)
   Genes: Brachyspira_aalborgi_PC2022III__.RAST.CDS.1509

2. Alanine Racemase (ALAR), EC 5.1.1.1
   L-alanine <-> D-alanine  (cytosol)
   Genes: Brachyspira_aalborgi_PC2022III__.RAST.CDS.2060

3. D-alanine--D-alanine ligase (EC 6.3.2.4) (ALAALA)
   2 D-alanine + ATP -> ADP + D-Alanyl-D-alanine + H+ + phosphate  (cytosol)

4. Argininosuccinate Synthase (ARGSS), EC 6.3.4.5
   L-aspartate + ATP + L-citrulline -> AMP + N(omega)-(L-Arginino)succinate + H+ + Diphosphate  (cytosol)
   Genes: Brachyspira_aalborgi_PC2022III__.RAST.CDS.2262

5. Argininosuccinate Lyase (ARGSL), EC 4.3.2.1
   N(omega)-(L-Arginino)succinate <-> L-arginine + Fumarate  (cytosol)
   Genes: Brachyspira_aalborgi_PC2022III__.RAST.CDS.2263

6. Aspartate Transaminase (ASPTA), EC 2.6.1.1
   2-Oxoglutarate + L-aspartate <-> L-glutamate + Oxaloacetate  (cytosol)
   Genes: Brachyspira_aalborgi_PC2022III__.RAST.CDS.1158 or Brachyspira_aalborgi_PC2022III__.RAST.CDS.366